RNA biosynthesis > DNA-dependent RNA polymerase (Pol) complexes > Pol I-V shared regulatory components > subunit 6
Oryza sativa ssp. indica, MapMan bin assignment (PLAZA 5.0)

Identifier: 15.1.6.4
Parent bin: RNA biosynthesis > DNA-dependent RNA polymerase (Pol) complexes > Pol I-V shared regulatory components

Genes assigned to this bin (2):
- OsR498G0714244000.01
- OsR498G0306467200.01
